Organism: Neolewinella aurantiaca. Proteins placed by automatic annotation (unreviewed entries).

Sub-pathway: AMP from IMP
Step 1 of 2: adenylosuccinate synthase (EC 6.3.4.4). Genes: purA (FUA23_08570, A0A5C7FFQ3)
  IMP + L-aspartate + GTP = N(6)-(1,2-dicarboxyethyl)-AMP + GDP + phosphate + 2 H(+) [RHEA:15753]
Step 2 of 2: adenylosuccinate lyase (EC 4.3.2.2). Genes: purB (FUA23_02800, A0A5C7FIV1)
  (2S)-2-[5-amino-1-(5-phospho-beta-D-ribosyl)imidazole-4-carboxamido]succinate = 5-amino-1-(5-phospho-beta-D-ribosyl)imidazole-4-carboxamide + fumarate [RHEA:23920]
  N(6)-(1,2-dicarboxyethyl)-AMP = fumarate + AMP [RHEA:16853]

Pathway: AMP biosynthesis via de novo pathway (purine metabolism) in Neolewinella aurantiaca.
